# DNA replication - Thermodesulfatator indicus
KEGG pathway tid03030
Organism: Thermodesulfatator indicus (Prokaryotes > Bacteria > Thermodesulfobacteriota > Thermodesulfatator)
The steps and any description are KEGG's general ones. This genome's genes are matched to them by orthology.
Class: Genetic Information Processing > Replication and repair

[Genes]
Thein_2031: DNA polymerase III, alpha subunit [K02337; EC 2.7.7.7]
Thein_1234: DNA polymerase III, subunits gamma and tau [K02343; EC 2.7.7.7]
Thein_0587: DNA polymerase III, delta prime subunit [K02341; EC 2.7.7.7]
Thein_0068: DNA polymerase III, delta subunit [K02340; EC 2.7.7.7]
Thein_1003: DNA polymerase III, beta subunit [K02338; EC 2.7.7.7]
Thein_0581: replicative DNA helicase [K02314; EC 5.6.2.3]
Thein_0035: DNA primase [K02316; EC 2.7.7.101]
Thein_1686: single-strand binding protein [K03111]
Thein_1950: single-strand binding protein [K03111]
Thein_0644: Ribonuclease H [K03470; EC 3.1.26.4]
Thein_1717: DNA polymerase I [K02335; EC 2.7.7.7]
Thein_0156: DNA ligase, NAD-dependent [K01972; EC 6.5.1.2]
